Organism: Saccharopolyspora spinosa. Proteins placed by automatic annotation (unreviewed entries).

Sub-pathway: D-glyceraldehyde 3-phosphate and glycerone phosphate from D-glucose
Step 2 of 4: glucose-6-phosphate isomerase (EC 5.3.1.9). Genes: pgi (A8926_4199, A0A2N3Y0D2), pgi (A8926_7119, A0A2N3Y7S6)
  alpha-D-glucose 6-phosphate = beta-D-fructose 6-phosphate [RHEA:11816]
Step 3 of 4: diphosphate--fructose-6-phosphate 1-phosphotransferase (EC 2.7.1.90). Genes: pfp (A8926_2858, A0A2N3XX16)
  beta-D-fructose 6-phosphate + diphosphate = beta-D-fructose 1,6-bisphosphate + phosphate + H(+) [RHEA:13613]
Step 4 of 4: fructose-bisphosphate aldolase (EC 4.1.2.13). Genes: A8926_0765 (A0A2N3XRD7)
  beta-D-fructose 1,6-bisphosphate = D-glyceraldehyde 3-phosphate + dihydroxyacetone phosphate [RHEA:14729]

Sub-pathway: D-glyceraldehyde 3-phosphate from glycerone phosphate
Step 1 of 1: triose-phosphate isomerase (EC 5.3.1.1). Genes: tpiA (A8926_7136, A0A2N3Y7S9)
  D-glyceraldehyde 3-phosphate = dihydroxyacetone phosphate [RHEA:18585]

Sub-pathway: pyruvate from D-glyceraldehyde 3-phosphate
Step 2 of 5: phosphoglycerate kinase (EC 2.7.2.3). Genes: A8926_4127 (A0A2N3Y063), pgk (A8926_7137, A0A2N3Y7S8)
  (2R)-3-phosphoglycerate + ATP = (2R)-3-phospho-glyceroyl phosphate + ADP [RHEA:14801]
Step 3 of 5: phosphoglycerate mutase (2,3-diphosphoglycerate-dependent) (EC 5.4.2.11); phosphoglycerate mutase (2,3-diphosphoglycerate-independent) (EC 5.4.2.12). Genes: gpmA (A8926_0543, A0A2N3XQY2)
  (2R)-2-phosphoglycerate = (2R)-3-phosphoglycerate [RHEA:15901]
Step 4 of 5: phosphopyruvate hydratase (EC 4.2.1.11). Genes: eno (A8926_1833, A0A2N3XUB4), eno (A8926_4626, A0A2N3Y1M1)
  (2R)-2-phosphoglycerate = phosphoenolpyruvate + H2O [RHEA:10164]
Step 5 of 5: pyruvate kinase (EC 2.7.1.40). Genes: A8926_7494 (A0A2N3Y8U0)
  pyruvate + ATP = phosphoenolpyruvate + ADP + H(+) [RHEA:18157]

Pathway: glycolysis (carbohydrate degradation) in Saccharopolyspora spinosa.
